Organism: Theobroma cacao
Source: PlantRegMap
Method: promoter scan with the factor's binding motif, no further support

Genes with the motif in their promoter (699):
Thecc1EG029773, Thecc1EG038294, Thecc1EG043153, Thecc1EG020868, Thecc1EG020266, Thecc1EG012290, Thecc1EG035422, Thecc1EG037865, Thecc1EG007358, Thecc1EG031070, Thecc1EG028817, Thecc1EG013011, Thecc1EG002982, Thecc1EG022967, Thecc1EG015202, Thecc1EG016747, Thecc1EG037415, Thecc1EG021764, Thecc1EG025283, Thecc1EG023896, Thecc1EG034158, Thecc1EG012901, Thecc1EG007360, Thecc1EG015543, Thecc1EG001164,
Thecc1EG016211, Thecc1EG002034, Thecc1EG021986, Thecc1EG014525, Thecc1EG015028, Thecc1EG006992, Thecc1EG011444, Thecc1EG028740, Thecc1EG031068, Thecc1EG033194, Thecc1EG034814, Thecc1EG010559, Thecc1EG040723, Thecc1EG025005, Thecc1EG019522, Thecc1EG021733, Thecc1EG005376, Thecc1EG015116, Thecc1EG043206, Thecc1EG010144, Thecc1EG033962, Thecc1EG037290, Thecc1EG024563, Thecc1EG041875, Thecc1EG001112,
Thecc1EG039775, Thecc1EG002514, Thecc1EG031384, Thecc1EG005195, Thecc1EG028027, Thecc1EG022296, Thecc1EG012246, Thecc1EG035147, Thecc1EG012425, Thecc1EG014337, Thecc1EG030008, Thecc1EG011960, Thecc1EG001978, Thecc1EG014945, Thecc1EG037659, Thecc1EG018979, Thecc1EG022515, Thecc1EG010661, Thecc1EG024604, Thecc1EG016568, Thecc1EG044595, Thecc1EG020154, Thecc1EG010082, Thecc1EG010968, Thecc1EG016242,
Thecc1EG019501, Thecc1EG038168, Thecc1EG040533, Thecc1EG014630, Thecc1EG018503, Thecc1EG037776, Thecc1EG004638, Thecc1EG017705, Thecc1EG021389, Thecc1EG021221, Thecc1EG029694, Thecc1EG034417, Thecc1EG029350, Thecc1EG011974, Thecc1EG018599, Thecc1EG004956, Thecc1EG032085, Thecc1EG007109, Thecc1EG005479, Thecc1EG034869, Thecc1EG037445, Thecc1EG040706, Thecc1EG029178, Thecc1EG017765, Thecc1EG028984,
Thecc1EG045888, Thecc1EG001595, Thecc1EG016675, Thecc1EG015835, Thecc1EG004817, Thecc1EG030341, Thecc1EG000829, Thecc1EG039118, Thecc1EG040841, Thecc1EG019500, Thecc1EG016738, Thecc1EG022545, Thecc1EG008731, Thecc1EG025759, Thecc1EG024797, Thecc1EG005886, Thecc1EG027038, Thecc1EG046412, Thecc1EG026403, Thecc1EG042877, Thecc1EG001527, Thecc1EG022364, Thecc1EG008249, Thecc1EG021738, Thecc1EG001819,
Thecc1EG029467, Thecc1EG015413, Thecc1EG038540, Thecc1EG047022, Thecc1EG032992, Thecc1EG037385, Thecc1EG020698, Thecc1EG019845, Thecc1EG016785, Thecc1EG001014, Thecc1EG031382, Thecc1EG039415, Thecc1EG028939, Thecc1EG027377, Thecc1EG019210, Thecc1EG005269, Thecc1EG012016, Thecc1EG022942, Thecc1EG045274, Thecc1EG004803, Thecc1EG025849, Thecc1EG005210, Thecc1EG037740, Thecc1EG026247, Thecc1EG046361,
Thecc1EG041898, Thecc1EG009772, Thecc1EG007370, Thecc1EG035808, Thecc1EG003990, Thecc1EG036275, Thecc1EG011541, Thecc1EG023948, Thecc1EG023698, Thecc1EG005655, Thecc1EG015879, Thecc1EG030911, Thecc1EG007369, Thecc1EG033484, Thecc1EG010714, Thecc1EG005289, Thecc1EG025550, Thecc1EG025257, Thecc1EG042138, Thecc1EG043659, Thecc1EG045947, Thecc1EG037661, Thecc1EG036660, Thecc1EG002201, Thecc1EG021242,
Thecc1EG020871, Thecc1EG021785, Thecc1EG015753, Thecc1EG007740, Thecc1EG031796, Thecc1EG026767, Thecc1EG012216, Thecc1EG016877, Thecc1EG034458, Thecc1EG042636, Thecc1EG038100, Thecc1EG004842, Thecc1EG032332, Thecc1EG002589, Thecc1EG040334, Thecc1EG010764, Thecc1EG037866, Thecc1EG023639, Thecc1EG024864, Thecc1EG005396, Thecc1EG027403, Thecc1EG021030, Thecc1EG016078, Thecc1EG016022, Thecc1EG006632,
Thecc1EG033974, Thecc1EG014277, Thecc1EG022116, Thecc1EG040506, Thecc1EG019925, Thecc1EG010885, Thecc1EG006435, Thecc1EG036960, Thecc1EG007931, Thecc1EG005211, Thecc1EG042862, Thecc1EG020268, Thecc1EG019033, Thecc1EG014111, Thecc1EG000898, Thecc1EG004770, Thecc1EG046996, Thecc1EG013820, Thecc1EG021180, Thecc1EG017840, Thecc1EG041920, Thecc1EG043387, Thecc1EG042924, Thecc1EG002202, Thecc1EG005812,
Thecc1EG036903, Thecc1EG030060, Thecc1EG021581, Thecc1EG012043, Thecc1EG002725, Thecc1EG036678, Thecc1EG007069, Thecc1EG005695, Thecc1EG011789, Thecc1EG008611, Thecc1EG005515, Thecc1EG005907, Thecc1EG021396, Thecc1EG036300, Thecc1EG025765, Thecc1EG037153, Thecc1EG037231, Thecc1EG019116, Thecc1EG033529, Thecc1EG031797, Thecc1EG023690, Thecc1EG034239, Thecc1EG035033, Thecc1EG000436, Thecc1EG028516,
Thecc1EG000019, Thecc1EG034242, Thecc1EG041102, Thecc1EG010931, Thecc1EG021442, Thecc1EG022181, Thecc1EG018655, Thecc1EG004726, Thecc1EG039972, Thecc1EG014348, Thecc1EG005115, Thecc1EG011777, Thecc1EG021578, Thecc1EG001913, Thecc1EG001615, Thecc1EG002410, Thecc1EG002926, Thecc1EG034653, Thecc1EG004899, Thecc1EG024872, Thecc1EG000060, Thecc1EG004335, Thecc1EG043657, Thecc1EG000763, Thecc1EG034079,
Thecc1EG043096, Thecc1EG031332, Thecc1EG046216, Thecc1EG006826, Thecc1EG042176, Thecc1EG016898, Thecc1EG001147, Thecc1EG036285, Thecc1EG004986, Thecc1EG004576, Thecc1EG008493, Thecc1EG011621, Thecc1EG017553, Thecc1EG036395, Thecc1EG006835, Thecc1EG034476, Thecc1EG021314, Thecc1EG038126, Thecc1EG005716, Thecc1EG029357, Thecc1EG014608, Thecc1EG000602, Thecc1EG027410, Thecc1EG033832, Thecc1EG016208,
Thecc1EG006167, Thecc1EG000645, Thecc1EG023033, Thecc1EG022372, Thecc1EG031319, Thecc1EG000200, Thecc1EG023620, Thecc1EG009958, Thecc1EG002895, Thecc1EG045336, Thecc1EG041938, Thecc1EG016186, Thecc1EG020095, Thecc1EG007967, Thecc1EG046358, Thecc1EG019421, Thecc1EG007544, Thecc1EG030632, Thecc1EG021304, Thecc1EG022037, Thecc1EG003217, Thecc1EG045438, Thecc1EG005265, Thecc1EG041885, Thecc1EG019729,
Thecc1EG011671, Thecc1EG030836, Thecc1EG033787, Thecc1EG028902, Thecc1EG031765, Thecc1EG014170, Thecc1EG012091, Thecc1EG028016, Thecc1EG027257, Thecc1EG011811, Thecc1EG021130, Thecc1EG001207, Thecc1EG016255, Thecc1EG041215, Thecc1EG006066, Thecc1EG012037, Thecc1EG032142, Thecc1EG042175, Thecc1EG027548, Thecc1EG005654, Thecc1EG034974, Thecc1EG018621, Thecc1EG000114, Thecc1EG001113, Thecc1EG015936,
Thecc1EG033973, Thecc1EG015820, Thecc1EG030969, Thecc1EG022920, Thecc1EG024932, Thecc1EG042139, Thecc1EG026670, Thecc1EG042814, Thecc1EG000663, Thecc1EG017013, Thecc1EG021706, Thecc1EG021622, Thecc1EG031512, Thecc1EG028696, Thecc1EG016119, Thecc1EG014327, Thecc1EG031305, Thecc1EG034126, Thecc1EG037071, Thecc1EG041025, Thecc1EG002513, Thecc1EG043454, Thecc1EG026246, Thecc1EG045544, Thecc1EG041874,
Thecc1EG017825, Thecc1EG020156, Thecc1EG005905, Thecc1EG010878, Thecc1EG002383, Thecc1EG005928, Thecc1EG001499, Thecc1EG025514, Thecc1EG019735, Thecc1EG034902, Thecc1EG004881, Thecc1EG013524, Thecc1EG024866, Thecc1EG021918, Thecc1EG025549, Thecc1EG012430, Thecc1EG010688, Thecc1EG038112, Thecc1EG025557, Thecc1EG014655, Thecc1EG002613, Thecc1EG000404, Thecc1EG034918, Thecc1EG041583, Thecc1EG011679,
Thecc1EG021741, Thecc1EG003004, Thecc1EG037517, Thecc1EG015717, Thecc1EG034420, Thecc1EG034078, Thecc1EG015479, Thecc1EG037599, Thecc1EG026473, Thecc1EG016574, Thecc1EG005921, Thecc1EG010446, Thecc1EG029994, Thecc1EG005424, Thecc1EG018115, Thecc1EG021834, Thecc1EG005904, Thecc1EG016657, Thecc1EG029783, Thecc1EG004432, Thecc1EG034670, Thecc1EG007491, Thecc1EG014935, Thecc1EG006838, Thecc1EG037814,
Thecc1EG019399, Thecc1EG022396, Thecc1EG001038, Thecc1EG045948, Thecc1EG007367, Thecc1EG042505, Thecc1EG014973, Thecc1EG024761, Thecc1EG017284, Thecc1EG034577, Thecc1EG012217, Thecc1EG019537, Thecc1EG014373, Thecc1EG008820, Thecc1EG021811, Thecc1EG020097, Thecc1EG034366, Thecc1EG026943, Thecc1EG012715, Thecc1EG032411, Thecc1EG029562, Thecc1EG028672, Thecc1EG007688, Thecc1EG047057, Thecc1EG022014,
Thecc1EG034340, Thecc1EG000159, Thecc1EG038435, Thecc1EG042059, Thecc1EG029784, Thecc1EG021686, Thecc1EG026245, Thecc1EG030529, Thecc1EG002019, Thecc1EG037362, Thecc1EG006067, Thecc1EG031363, Thecc1EG023903, Thecc1EG019763, Thecc1EG004444, Thecc1EG016889, Thecc1EG034439, Thecc1EG000897, Thecc1EG021052, Thecc1EG042860, Thecc1EG002134, Thecc1EG033984, Thecc1EG016914, Thecc1EG010361, Thecc1EG009852,
Thecc1EG004748, Thecc1EG008509, Thecc1EG030054, Thecc1EG044709, Thecc1EG008595, Thecc1EG015255, Thecc1EG034316, Thecc1EG046409, Thecc1EG021843, Thecc1EG042382, Thecc1EG004222, Thecc1EG005425, Thecc1EG016117, Thecc1EG020234, Thecc1EG046918, Thecc1EG020786, Thecc1EG019764, Thecc1EG028908, Thecc1EG006871, Thecc1EG007481, Thecc1EG037580, Thecc1EG030298, Thecc1EG024871, Thecc1EG030425, Thecc1EG043742,
Thecc1EG041427, Thecc1EG014780, Thecc1EG016620, Thecc1EG005922, Thecc1EG042361, Thecc1EG042890, Thecc1EG038182, Thecc1EG034835, Thecc1EG022526, Thecc1EG035213, Thecc1EG008187, Thecc1EG045425, Thecc1EG024853, Thecc1EG031729, Thecc1EG008323, Thecc1EG021309, Thecc1EG038407, Thecc1EG045588, Thecc1EG000054, Thecc1EG042289, Thecc1EG006589, Thecc1EG024960, Thecc1EG011864, Thecc1EG026645, Thecc1EG000231,
Thecc1EG044746, Thecc1EG040383, Thecc1EG006247, Thecc1EG013908, Thecc1EG000047, Thecc1EG044369, Thecc1EG021873, Thecc1EG047059, Thecc1EG016591, Thecc1EG030776, Thecc1EG034361, Thecc1EG007362, Thecc1EG029138, Thecc1EG045304, Thecc1EG011337, Thecc1EG003003, Thecc1EG012406, Thecc1EG010432, Thecc1EG020022, Thecc1EG022496, Thecc1EG022105, Thecc1EG037755, Thecc1EG045415, Thecc1EG034248, Thecc1EG036891,
Thecc1EG025324, Thecc1EG023529, Thecc1EG037050, Thecc1EG045345, Thecc1EG021051, Thecc1EG030261, Thecc1EG022063, Thecc1EG031438, Thecc1EG023926, Thecc1EG011313, Thecc1EG035054, Thecc1EG031174, Thecc1EG007748, Thecc1EG001525, Thecc1EG029294, Thecc1EG005605, Thecc1EG044568, Thecc1EG001947, Thecc1EG046866, Thecc1EG005272, Thecc1EG041101, Thecc1EG034206, Thecc1EG046950, Thecc1EG001050, Thecc1EG021655,
Thecc1EG000232, Thecc1EG006072, Thecc1EG020778, Thecc1EG031348, Thecc1EG002587, Thecc1EG034124, Thecc1EG030340, Thecc1EG012392, Thecc1EG022664, Thecc1EG021218, Thecc1EG007747, Thecc1EG001227, Thecc1EG030126, Thecc1EG026682, Thecc1EG042566, Thecc1EG034120, Thecc1EG045335, Thecc1EG027659, Thecc1EG007398, Thecc1EG041423, Thecc1EG016369, Thecc1EG005111, Thecc1EG040638, Thecc1EG020855, Thecc1EG032777,
Thecc1EG027732, Thecc1EG026671, Thecc1EG040748, Thecc1EG030350, Thecc1EG030779, Thecc1EG011303, Thecc1EG006377, Thecc1EG013430, Thecc1EG045519, Thecc1EG028760, Thecc1EG046831, Thecc1EG042065, Thecc1EG013719, Thecc1EG005165, Thecc1EG037501, Thecc1EG015439, Thecc1EG016098, Thecc1EG042788, Thecc1EG016750, Thecc1EG006494, Thecc1EG036418, Thecc1EG039709, Thecc1EG045328, Thecc1EG007313, Thecc1EG042316,
Thecc1EG016925, Thecc1EG021239, Thecc1EG039796, Thecc1EG001626, Thecc1EG030735, Thecc1EG041629, Thecc1EG045403, Thecc1EG029120, Thecc1EG000632, Thecc1EG046776, Thecc1EG014439, Thecc1EG030848, Thecc1EG022650, Thecc1EG043407, Thecc1EG037560, Thecc1EG034903, Thecc1EG008355, Thecc1EG021040, Thecc1EG010310, Thecc1EG040694, Thecc1EG025523, Thecc1EG041515, Thecc1EG016346, Thecc1EG006368, Thecc1EG006397,
Thecc1EG022068, Thecc1EG030629, Thecc1EG029119, Thecc1EG019109, Thecc1EG026042, Thecc1EG012894, Thecc1EG005885, Thecc1EG038147, Thecc1EG034175, Thecc1EG045319, Thecc1EG029005, Thecc1EG005369, Thecc1EG046785, Thecc1EG032488, Thecc1EG031982, Thecc1EG008088, Thecc1EG046722, Thecc1EG028444, Thecc1EG041736, Thecc1EG008127, Thecc1EG034973, Thecc1EG011752, Thecc1EG021907, Thecc1EG028884, Thecc1EG021829,
Thecc1EG041478, Thecc1EG035118, Thecc1EG021999, Thecc1EG045032, Thecc1EG037044, Thecc1EG025125, Thecc1EG008354, Thecc1EG029159, Thecc1EG016075, Thecc1EG005416, Thecc1EG001581, Thecc1EG016894, Thecc1EG024844, Thecc1EG016294, Thecc1EG005813, Thecc1EG019279, Thecc1EG034844, Thecc1EG044775, Thecc1EG006231, Thecc1EG005122, Thecc1EG003989, Thecc1EG045520, Thecc1EG022516, Thecc1EG045543

Regulon: Thecc1EG031955 targets
